MapMan bin: Phytohormone action > signalling peptides > CRP (cysteine-rich-peptide) category > EPF/EPFL-peptide activity > ERF-peptide receptor (ER)
Species: Capsicum annuum
Database: MapMan bin assignment (PLAZA 5.0)
Identifier: 11.10.2.3.2
Parent bin: Phytohormone action > signalling peptides > CRP (cysteine-rich-peptide) category > EPF/EPFL-peptide activity

Genes assigned to this bin (2):
- CAN.G916.12
- CAN.G6.33
